Organism: Mycobacterium novum. Proteins placed by automatic annotation (unreviewed entries).

Member: ribonucleoside-diphosphate reductase (EC 1.17.4.1). Genes: nrdF (MNVM_32680, A0A7I7JQM5), MNVM_32610 (A0A7I7JQR3), nrdZ (MNVM_37790, A0A7I7JTD6)
  a 2'-deoxyribonucleoside 5'-diphosphate + [thioredoxin]-disulfide + H2O = a ribonucleoside 5'-diphosphate + [thioredoxin]-dithiol [RHEA:23252]

Pathway: DNA replication (genetic information processing) in Mycobacterium novum.
